L-lysine biosynthesis via AAA pathway in Lutibacter oceani

Class: Amino-acid biosynthesis. Proteins placed by automatic annotation (unreviewed entries).

Sub-pathway: L-lysine from L-alpha-aminoadipate (fungal route)
Step 3 of 3: saccharopine dehydrogenase (NAD(+), L-lysine-forming) (EC 1.5.1.7). Genes: BX611_2119 (A0A3D9RL39)
  L-saccharopine + NAD(+) + H2O = L-lysine + 2-oxoglutarate + NADH + H(+) [RHEA:12440]
